RNA processing > messenger ribonucleoparticle (mRNP) export > TREX-2 mRNP trafficking complex > centrin component CEN1/2
Beta vulgaris, MapMan bin assignment (PLAZA 5.0)

Identifier: 16.10.2.3
Parent bin: RNA processing > messenger ribonucleoparticle (mRNP) export > TREX-2 mRNP trafficking complex

Genes assigned to this bin (1):
- EL10Ac4g09665
